# Lysine degradation - Arthrobacter zhaoxinii
KEGG pathway azx00310
Organism: Arthrobacter zhaoxinii (Prokaryotes > Bacteria > Actinomycetota > Arthrobacter)
Derived from the reference map by orthology, which does not show that the pathway is active here.
Class: Metabolism > Amino acid metabolism

[Reactions]
- 5-Aminopentanoate <=> 5-Oxopentanoate. 5-Aminopentanoate + 2-Oxoglutarate <=> 5-Oxopentanoate + L-Glutamate (R02274, EC 2.6.1.48). Catalysed by 4-aminobutyrate aminotransferase / (S)-3-amino-2-methylpropionate transaminase / 5-aminovalerate transaminase: gabT (N2K95_13200).
- 5-Oxopentanoate <=> Glutarate. 5-Oxopentanoate + NAD+ + H2O <=> Glutarate + NADH + H+ (R02401, EC 1.2.1.20). Catalysed by succinate-semialdehyde dehydrogenase / glutarate-semialdehyde dehydrogenase: N2K95_04545, N2K95_14475.
- Glutaryl-CoA => Crotonoyl-CoA. Glutaryl-CoA + Electron-transferring flavoprotein <=> Crotonoyl-CoA + Reduced electron-transferring flavoprotein + CO2 (R02488, EC 1.3.8.6). Catalysed by glutaryl-CoA dehydrogenase: N2K95_01810, N2K95_03520, N2K95_05260, N2K95_07830, N2K95_11355, N2K95_15830.
- Crotonoyl-CoA => (S)-3-Hydroxybutanoyl-CoA. (S)-3-Hydroxybutanoyl-CoA <=> Crotonoyl-CoA + H2O (R03026, EC 4.2.1.17). Catalysed by enoyl-CoA hydratase: N2K95_11345.
- Acetoacetyl-CoA => Acetyl-CoA. 2 Acetyl-CoA <=> CoA + Acetoacetyl-CoA (R00238, EC 2.3.1.9). Catalysed by acetyl-CoA C-acetyltransferase: N2K95_08565, N2K95_12780.
- Enzyme N6-(dihydrolipoyl)lysine => Enzyme N6-(lipoyl)lysine. Enzyme N6-(dihydrolipoyl)lysine + NAD+ <=> Enzyme N6-(lipoyl)lysine + NADH + H+ (R07618, EC 1.8.1.4). Catalysed by dihydrolipoyl dehydrogenase: lpdA (N2K95_06495), lpdA (N2K95_08045).
- 4-Trimethylammoniobutanal => 4-Trimethylammoniobutanoate. 4-Trimethylammoniobutanal + NAD+ + H2O <=> 4-Trimethylammoniobutanoate + NADH + H+ (R03283, EC 1.2.1.3). Catalysed by aldehyde dehydrogenase (NAD+): N2K95_00345.
